5-methoxycarbonylmethyl-2-thiouridine-tRNA biosynthesis in Thraustotheca clavata

Class: tRNA modification. Proteins placed by automatic annotation (unreviewed entries).

Member: tRNA carboxymethyluridine synthase (EC 2.3.1.311). Genes: THRCLA_04467 (A0A1V9ZZP5), THRCLA_01096 (A0A1W0A9H2)
  uridine(34) in tRNA + acetyl-CoA + S-adenosyl-L-methionine + H2O = 5-(carboxymethyl)uridine(34) in tRNA + 5'-deoxyadenosine + L-methionine + CoA + 2 H(+) [RHEA:61020]
Other members. Genes: THRCLA_07753 (A0A1V9ZCD3), THRCLA_03008 (A0A1W0A3B7), THRCLA_01725 (A0A1W0A7E8), THRCLA_01157 (A0A1W0A947), THRCLA_00527 (A0A1W0AAW6)
